Salicylate biosynthesis

Organism: Physcomitrella patens
Source: Plant Reactome R-PPA-1119261; GO: salicylic acid biosynthetic process (GO:0009697)

Inferred computationally, by protein orthology, from the curated rice pathway; names of forms and residue numbers follow that pathway's proteins.

Parent pathway: Secondary metabolism

Steps:

1. Phenylalanine ammonia-lyase
Equation: L-Phe → NH3 + trans-cinnamate
Location: cytosol
Catalysed by: Homologues of phenylalanine ammonia-lyase (LOC_OS04G43760.1), phenylalanine ammonia-lyase activity (EC 4.3.1.24)
Where:
  L-Phe = L-phenylalanine zwitterion
  trans-cinnamate = trans-cinnamic acid
  Homologues of phenylalanine ammonia-lyase (LOC_OS04G43760.1) = any of LOC112278877, LOC112273834, LOC112285521, Pp3c22_17540, LOC112290398, LOC112287672, LOC112277636, Pp3c18_5430, Pp3c2_32330, LOC112286715, LOC112295966, LOC112290843, LOC112273833, LOC112295772, LOC112291346, Pp3c21_7670, LOC112276937
Leads on, in another pathway, to: Trans-cinnamate 4-monooxygenase (in Phenylpropanoid biosynthesis, initial reactions)

Participating genes (17): LOC112273833, LOC112273834, LOC112276937, LOC112277636, LOC112278877, LOC112285521, LOC112286715, LOC112287672, LOC112290398, LOC112290843, LOC112291346, LOC112295772, LOC112295966, Pp3c18_5430, Pp3c21_7670, Pp3c22_17540, Pp3c2_32330